# Ribosome biogenesis in eukaryotes - Delftia lacustris
KEGG pathway dla03008
Organism: Delftia lacustris (Prokaryotes > Bacteria > Betaproteobacteria > Delftia)
Genes are placed on KEGG's reference pathway by orthology. The organism may not use every step.
Class: Genetic Information Processing > Translation

Ribosomes are the cellular factories responsible for making proteins. In eukaryotes, ribosome biogenesis involves the production and correct assembly of four rRNAs and about 80 ribosomal proteins. It requires hundreds of factors not present in the mature particle. In the absence of these proteins, ribosome biogenesis is stalled and cell growth is terminated even under optimal growth conditions. The primary pre-rRNA transcript is assembled into the 90S pre-ribosome, which contains both 40S and 60S assembly factors. Within this complex, the pre-rRNA is cleaved. pre-60S ribosomes are subjected to several sequential processing steps in the nucleoplasm involving numerous assembly intermediates before it is exported to the cytoplasm and matured into the 60S ribosomal subunit. The pre-40S ribosome is matured to the small ribosomal subunit in the cytoplasm by cleavage.

## Genes
* rnc (I6G47_29715): ribonuclease III [K03685; EC 3.1.26.3]
* orn (I6G47_29210): oligoribonuclease [K13288; EC 3.1.-.-]
